Butanoate metabolism - Candidatus Nanopelagicus hibericus
KEGG pathway nhi00650
Organism: Candidatus Nanopelagicus hibericus (Prokaryotes > Bacteria > Actinomycetota > Nanopelagicus)
Projected from a reference pathway through KEGG orthologs, so not all of it need apply to this organism.
Only part of this genome's gene assignments is listed here.
Class: Metabolism > Carbohydrate metabolism

[Reactions]
  4-Aminobutanoate <=> Succinate semialdehyde. 4-Aminobutanoate + 2-Oxoglutarate <=> Succinate semialdehyde + L-Glutamate (R01648, EC 2.6.1.19). Catalysed by 4-aminobutyrate aminotransferase / (S)-3-amino-2-methylpropionate transaminase / 5-aminovalerate transaminase: B1s21160_04320.
  Succinate <=> Fumarate. Quinone + Succinate <=> Hydroquinone + Fumarate (R02164, EC 1.3.5.1). Catalysed by succinate dehydrogenase flavoprotein subunit: B1s21160_06065; succinate dehydrogenase iron-sulfur subunit: B1s21160_06060.
  Pyruvate => (S)-2-Acetolactate. (S)-2-Acetolactate + CO2 <=> 2 Pyruvate (R00226, EC 2.2.1.6). Catalysed by acetolactate synthase I/II/III large subunit: B1s21160_02740, B1s21160_04440.
